Alpha-ribazole biosynthesis in Sporomusa malonica

Class: Nucleoside biosynthesis. Proteins placed by automatic annotation (unreviewed entries).

Sub-pathway: alpha-ribazole from 5,6-dimethylbenzimidazole
Step 1 of 2: nicotinate-nucleotide--dimethylbenzimidazole phosphoribosyltransferase (EC 2.4.2.21). Genes: SAMN04488500_101262 (A0A1W1YD38), SAMN04488500_104205 (A0A1W1ZU06), SAMN04488500_104206 (A0A1W1ZUP7)
  5,6-dimethylbenzimidazole + nicotinate beta-D-ribonucleotide = alpha-ribazole 5'-phosphate + nicotinate + H(+) [RHEA:11196]
